Folate biosynthesis in Tabrizicola piscis K13M18

Genome GCF_003940805.1 (Alphaproteobacteria); 6 of 9 orthologous groups present.

- FolE2, GTP cyclohydrolase II (COG1469; EC 3.5.4.16): EI545_RS02590 (WP_125324023.1, 362 aa)
  GTP + H2O = 7,8-dihydroneopterin 3'-triphosphate + formate + H(+)
- FolB, Dihydroneopterin aldolase (COG1539; EC 4.1.2.25): EI545_RS02550 (WP_125324017.1, 302 aa)
  7,8-dihydroneopterin = 6-hydroxymethyl-7,8-dihydropterin + glycolaldehyde
- FolK, 7,8-dihydro-6-hydroxymethylpterin-pyrophosphokinase (COG0801; EC 2.7.6.3): EI545_RS08350 (WP_245990336.1, 165 aa)
  6-hydroxymethyl-7,8-dihydropterin + ATP = (7,8-dihydropterin-6-yl)methyl diphosphate + AMP + H(+)
- FolP, Dihydropteroate synthase (COG0294; EC 2.5.1.15): EI545_RS02545 (WP_125324016.1, 339 aa)
  (7,8-dihydropterin-6-yl)methyl diphosphate + 4-aminobenzoate = 7,8-dihydropteroate + diphosphate
- FolC, Folylpolyglutamate synthase/Dihydrofolate synthase (COG0285; EC 6.3.2.12;EC 6.3.2.17): EI545_RS08795 (WP_125325128.1, 423 aa)
  7,8-dihydropteroate + L-glutamate + ATP = 7,8-dihydrofolate + ADP + phosphate + H(+); (6S)-5,6,7,8-tetrahydrofolyl-(gamma-L-Glu)(n) + L-glutamate + ATP = (6S)-5,6,7,8-tetrahydrofolyl-(gamma-L-Glu)(n+1) + ADP + phosphate + H(+)
- FolA, Dihydrofolate reductase (COG0262; EC 1.5.1.3): EI545_RS16755 (WP_125326519.1, 219 aa), EI545_RS19775 (WP_125327075.1, 178 aa)
  (6S)-5,6,7,8-tetrahydrofolate + NADP(+) = 7,8-dihydrofolate + NADPH + H(+)
Not found in this genome: FolE (COG0302), NIF3 (COG0327), PhoA (COG1785)
